Lipid metabolism > lipid degradation > phospholipase activities > phospholipase A1 activities
Tarenaya hassleriana, MapMan bin assignment (PLAZA 5.0)

Identifier: 5.7.2.1
Parent bin: Lipid metabolism > lipid degradation > phospholipase activities
Child terms with annotated genes: Lipid metabolism > lipid degradation > phospholipase activities > phospholipase A1 activities > phospholipase A1 (PC-PLA1) (15); Lipid metabolism > lipid degradation > phospholipase activities > phospholipase A1 activities > phospholipase A1 (PA-PLA1) (1); Lipid metabolism > lipid degradation > phospholipase activities > phospholipase A1 activities > phosphatidylglycerol lipase (PLIP1) (6)

Lipid metabolism > lipid degradation > phospholipase activities > phospholipase A1 activities > phospholipase A1 (PC-PLA1) (15):
THA.LOC104798418 THA.LOC104798419 THA.LOC104800800 THA.LOC104802961 THA.LOC104802997 THA.LOC104803081 THA.LOC104806151 THA.LOC104812732 THA.LOC104814316 THA.LOC104816086 THA.LOC104816874 THA.LOC104817189 THA.LOC104826223 THA.LOC104827395 THA.LOC104827682

Lipid metabolism > lipid degradation > phospholipase activities > phospholipase A1 activities > phospholipase A1 (PA-PLA1) (1):
THA.LOC104812717

Lipid metabolism > lipid degradation > phospholipase activities > phospholipase A1 activities > phosphatidylglycerol lipase (PLIP1) (6):
THA.LOC104801300, THA.LOC104802066, THA.LOC104825944, THA.LOC104825945, THA.LOC104827627, THA.LOC104827671
